Pyridoxine 5'-phosphate biosynthesis in Actinomadura citrea

Class: Cofactor biosynthesis. Proteins placed by automatic annotation (unreviewed entries).

Sub-pathway: pyridoxine 5'-phosphate from D-erythrose 4-phosphate
Step 3 of 5: phosphoserine transaminase (EC 2.6.1.52). Genes: serC (BJ999_001316, A0A7Y9KB70)
  O-phospho-L-serine + 2-oxoglutarate = 3-phosphooxypyruvate + L-glutamate [RHEA:14329]
  4-(phosphooxy)-L-threonine + 2-oxoglutarate = (R)-3-hydroxy-2-oxo-4-phosphooxybutanoate + L-glutamate [RHEA:16573]
